Arginine biosynthesis in Fannyhessea vaginae FDAARGOS 934

Genome GCF_016026575.1 (Actinomycetota); 3 of 12 orthologous groups present.

- ArgA, N-acetylglutamate synthase (COG1246; EC 2.3.1.1): I6G91_RS03715 (WP_010240849.1, 214 aa)
- ArgE, Acetylornithine deacetylase (COG0624; EC 3.5.1.16): I6G91_RS04725 (WP_006302231.1, 457 aa)
- ArgF, Ornithine carbamoyltransferase (COG0078; EC 2.1.3.3): I6G91_RS02940 (WP_006303199.1, 330 aa)
Not found in this genome: ArgJ (COG1364), ArgB (COG0548), ArgC (COG0002), ArgD (COG0160), ArgD (COG4992), CarA (COG0505), CarB (COG0458), ArgG (COG0137), ArgH (COG0165)
